L-proline biosynthesis in Lachancea dasiensis

Class: Amino-acid biosynthesis. Proteins placed by automatic annotation (unreviewed entries).

Sub-pathway: L-glutamate 5-semialdehyde from L-glutamate
Step 2 of 2: glutamate-5-semialdehyde dehydrogenase (EC 1.2.1.41). Genes: LADA_0F07404G (A0A1G4JK98)
  L-glutamate 5-semialdehyde + phosphate + NADP(+) = L-glutamyl 5-phosphate + NADPH + H(+) [RHEA:19541]

Sub-pathway: L-glutamate 5-semialdehyde from L-ornithine
Step 1 of 1: ornithine aminotransferase (EC 2.6.1.13). Genes: LADA_0B06546G (A0A1G4ITX9), LADA_0H14378G (A0A1G4K4R0)
  a 2-oxocarboxylate + L-ornithine = L-glutamate 5-semialdehyde + an L-alpha-amino acid [RHEA:13877]

Sub-pathway: L-proline from L-glutamate 5-semialdehyde
Step 1 of 1: pyrroline-5-carboxylate reductase (EC 1.5.1.2). Genes: LADA_0A00848G (A0A1G4ILQ2)
  L-proline + NADP(+) = (S)-1-pyrroline-5-carboxylate + NADPH + 2 H(+) [RHEA:14109]
